# ABC transporters - Phyllobacterium sp. 628
KEGG pathway phyl02010
Organism: Phyllobacterium sp. 628 (Prokaryotes > Bacteria > Alphaproteobacteria > Phyllobacterium)
Derived from the reference map by orthology, which does not show that the pathway is active here.
Class: Environmental Information Processing > Membrane transport

## Interactions and regulation (reference wiring, genes placed by orthology)
Key: -> activation, -| inhibition, => induced expression, =| repressed expression, --- binding, -+- dissociation, ..> indirect effect, -/- lost interaction, ... state change.
Sulfate/Thiosulfate is linked to the complex of HB779_06455 [cysA] + cysW + cysT (relation type not given)
Orthophosphate is linked to the complex of HB779_02595 [pstB] + pstA + pstC (relation type not given)
Nitrate/Nitrite/Cyanate is linked to the complex of HB779_00110 [nrtC] + ntrB + HB779_00120 [nrtA] (relation type not given)
Orthophosphoric monoester is linked to the complex of phnC + phnE + phnD (relation type not given)
Capsular polysaccharide is linked to HB779_01000 [kpsT] (relation type not given)
Lipopolysaccharide is linked to HB779_09105 [wzt] (relation type not given)
Taurine is linked to the complex of HB779_03450 [tauB] + tauC + tauA (relation type not given)
Alkanesulfonate is linked to HB779_00415 [ssuB] group (HB779_00415 [ssuB], HB779_03220 [ssuB], HB779_03425 [ssuB], HB779_21355 [ssuB], HB779_23100 [ssuB], HB779_25105 [ssuB]) (relation type not given)
4-Amino-5-hydroxymethyl-2-methylpyrimidine/N-Formyl-4-amino-5-aminomethyl-2-methylpyrimidine is linked to HB779_06765 [thiX] (relation type not given)
L-Glutamate/L-Aspartate is linked to HB779_21280 [gltL] (relation type not given)
Octopine/Nopaline is linked to the complex of HB779_12570 [occP] + HB779_12555 [occT] (relation type not given)
Thiamine is linked to the complex of thiQ + thiP (relation type not given)
Fe3+ is linked to HB779_13820 [afuC] group (HB779_13820 [afuC], HB779_18790 [afuC], HB779_23375 [afuC], HB779_25155 [afuC]) (relation type not given)
Molybdate is linked to the complex of modC + modB + modA (relation type not given)
L-Cystine is linked to HB779_23895 [tcyC] (relation type not given)
L-Amino acid is linked to the complex of HB779_12290 [aapP] + HB779_12280 [aapQ] (relation type not given)
Putrescine is linked to HB779_08525 [potG] (relation type not given)
Lipopolysaccharide is linked to the complex of lptB + lptG + lptF (relation type not given)
Heme is linked to the complex of ccmA + ccmB (relation type not given)
Maltose/Maltodextrin is linked to HB779_09280 [msmX] (relation type not given)
Betaine/Choline/L-Proline is linked to the complex of choV/HB779_17805 [proV] + HB779_19580 [proX] (relation type not given)
Betaine/Choline/L-Proline is linked to the complex of HB779_12195 [opuA]/HB779_16370 [opuA] + HB779_12190 [opuBD]/HB779_16375 [opuBD] (relation type not given)
Galactose oligosaccharide/Cyclomaltodextrin/Maltodextrin is linked to HB779_09280 [msmX] (relation type not given)
L-Valine/L-Leucine/L-Isoleucine is linked to the complex of HB779_00240 [livF] group (HB779_00240 [livF], HB779_02995 [livF], HB779_22135 [livF], HB779_23245 [livF], HB779_24210 [livF]) + HB779_00235 [livG] group (HB779_00235 [livG], HB779_03000 [livG], HB779_22140 [livG], HB779_23265 [livG], HB779_24205 [livG]) + livM group (livM, HB779_00230 [livM], HB779_22145 [livM], HB779_23255 [livM], HB779_24220 [livM]) + HB779_00225 [livH] group (HB779_00225 [livH], HB779_03010 [livH], HB779_20455 [livH], HB779_22150 [livH], HB779_23260 [livH], HB779_24215 [livH]) + HB779_00220 [livK] group (HB779_00220 [livK], HB779_02980 [livK], HB779_02985 [livK], HB779_14870 [livK], HB779_16630 [livK], HB779_19420 [livK], HB779_22155 [livK], HB779_22930 [livK], HB779_23250 [livK], HB779_24200 [livK], HB779_24760 [livK]) (relation type not given)
Melibiose/Raffinose/Isomaltotriose is linked to the complex of HB779_09280 [msmX] + HB779_18675 [msmG]/HB779_20935 [msmG] (relation type not given)
Lactose/L-Arabinose is linked to the complex of ugpC + HB779_20650 [lacE] (relation type not given)
Mannitol/D-Sorbitol is linked to HB779_09280 [msmX] (relation type not given)
D-Methionine is linked to HB779_18745 [metI] (relation type not given)
Urea is linked to the complex of urtE + urtD + urtC + urtA (relation type not given)
Sucrose/Maltose/alpha,alpha-Trehalose is linked to HB779_09280 [msmX] (relation type not given)
Oligopeptide is linked to the complex of HB779_23795 [oppF] + HB779_23790 [oppC] + oppB + HB779_23770 [oppA]/HB779_23775 [oppA]/HB779_23780 [oppA] (relation type not given)
Dipeptide/Heme/5-Aminolevulinate is linked to HB779_19620 [dppC] (relation type not given)
Cellobiose is linked to HB779_09280 [msmX] (relation type not given)
alpha-1,5-L-Arabinobiose/alpha-1,5-L-Arabinotriose/alpha-1,5-L-Arabinotetraose is linked to HB779_09280 [msmX] (relation type not given)
Chitobiose is linked to HB779_09280 [msmX] (relation type not given)
Phospholipid is linked to HB779_16950 [mlaF] (relation type not given)
Fe(III)hydroxamate is linked to the complex of fhuB + HB779_01120 [fhuC] (relation type not given)
D-Glucose/D-Mannose is linked to HB779_09280 [msmX] (relation type not given)
D-Xylose is linked to the complex of HB779_06290 [xylG] + xylF (relation type not given)
AI-2/D-Ribose/D-Xylose is linked to the complex of HB779_00325 [rbsA] group (HB779_00325 [rbsA], HB779_00360 [rbsA], HB779_01920 [rbsA], HB779_10470 [rbsA], HB779_22795 [rbsA], HB779_23495 [rbsA], HB779_24030 [rbsA], HB779_24545 [rbsA], HB779_24790 [rbsA], HB779_24850 [rbsA]) + HB779_10465 [rbsC]/HB779_24540 [rbsC] + HB779_23505 [rbsB]/HB779_24025 [rbsB]/HB779_24550 [rbsB] (relation type not given)
D-Galactofuranose is linked to HB779_00820 [ytfR]/HB779_23460 [ytfR] (relation type not given)
D-Rhamnose is linked to rhaS (relation type not given)
sn-Glycerol 3-phosphate is linked to ugpC/HB779_20755 [ugpC] (relation type not given)
myo-Inositol is linked to HB779_19890 [inositol transport system permease protein] (relation type not given)

## Genes
HB779_00235: ABC transporter ATP-binding protein [K01995]
HB779_03000: ATP-binding cassette domain-containing protein [K01995]
HB779_22140: ABC transporter ATP-binding protein [K01995]
HB779_23265: ABC transporter ATP-binding protein [K01995]
HB779_24205: ABC transporter ATP-binding protein [K01995]
HB779_00240: ABC transporter ATP-binding protein [K01996]
HB779_02995: ABC transporter ATP-binding protein [K01996]
HB779_22135: ABC transporter ATP-binding protein [K01996]
HB779_23245: ABC transporter ATP-binding protein [K01996]
HB779_24210: ABC transporter ATP-binding protein [K01996]
HB779_00225: branched-chain amino acid ABC transporter permease [K01997]
HB779_03010: branched-chain amino acid ABC transporter permease LivH [K01997]
HB779_20455: branched-chain amino acid ABC transporter permease [K01997]
HB779_22150: branched-chain amino acid ABC transporter permease [K01997]
HB779_23260: branched-chain amino acid ABC transporter permease [K01997]
HB779_24215: branched-chain amino acid ABC transporter permease [K01997]
HB779_00230: branched-chain amino acid ABC transporter permease [K01998]
livM (HB779_03005): high-affinity branched-chain amino acid ABC transporter permease LivM [K01998]
HB779_22145: branched-chain amino acid ABC transporter permease [K01998]
HB779_23255: branched-chain amino acid ABC transporter permease [K01998]
HB779_24220: branched-chain amino acid ABC transporter permease [K01998]
HB779_00220: ABC transporter substrate-binding protein [K01999]
HB779_02980: branched-chain amino acid ABC transporter substrate-binding protein [K01999]
HB779_02985: branched-chain amino acid ABC transporter substrate-binding protein [K01999]
HB779_14870: branched-chain amino acid ABC transporter substrate-binding protein [K01999]
HB779_16630: ABC transporter substrate-binding protein [K01999]
HB779_19420: ABC transporter substrate-binding protein [K01999]
HB779_22155: ABC transporter substrate-binding protein [K01999]
HB779_22930: branched-chain amino acid ABC transporter substrate-binding protein [K01999]
HB779_23250: ABC transporter substrate-binding protein [K01999]
HB779_24200: ABC transporter substrate-binding protein [K01999]
HB779_24760: branched-chain amino acid ABC transporter substrate-binding protein [K01999]
HB779_17805: glycine betaine/L-proline ABC transporter ATP-binding protein [K02000; EC 7.6.2.9]
choV (HB779_19590): choline ABC transporter ATP-binding protein [K02000; EC 7.6.2.9]
HB779_19580: choline ABC transporter substrate-binding protein [K02002]
HB779_13820: ABC transporter ATP-binding protein [K02010; EC 7.2.2.7]
HB779_18790: ABC transporter ATP-binding protein [K02010; EC 7.2.2.7]
HB779_23375: ABC transporter ATP-binding protein [K02010; EC 7.2.2.7]
HB779_25155: putative 2-aminoethylphosphonate ABC transporter ATP-binding protein [K02010; EC 7.2.2.7]
modC (HB779_20195): molybdenum ABC transporter ATP-binding protein [K02017; EC 7.3.2.5]
modB (HB779_20200): molybdate transport system permease protein [K02018]
modA (HB779_20205): molybdate transport system substrate-binding protein [K02020]
HB779_02595: phosphate ABC transporter ATP-binding protein [K02036; EC 7.3.2.1]
pstC (HB779_02605): phosphate transport system permease protein [K02037]
pstA (HB779_02600): phosphate transport system permease protein [K02038]
phnC (HB779_17545): phosphonate ABC transporter ATP-binding protein [K02041; EC 7.3.2.2]
phnE (HB779_17530): phosphonate transport system permease protein [K02042]
phnE (HB779_17535): phosphonate transport system permease protein [K02042]
phnD (HB779_17540): phosphonate transport system substrate-binding protein [K02044]
HB779_06455: sulfate/molybdate ABC transporter ATP-binding protein [K02045; EC 7.3.2.3]
cysT (HB779_06465): sulfate/thiosulfate transport system permease protein [K02046]
cysT (HB779_18025): sulfate/thiosulfate transport system permease protein [K02046]
cysW (HB779_06460): sulfate/thiosulfate transport system permease protein [K02047]
cysW (HB779_18020): sulfate/thiosulfate transport system permease protein [K02047]
thiQ (HB779_02870): thiamine ABC transporter ATP-binding protein [K02062; EC 7.6.2.15]
thiP (HB779_02865): thiamine transport system permease protein [K02063]
HB779_16950: ABC transporter ATP-binding protein [K02065]
HB779_18745: ABC transporter permease [K02072]
ccmA (HB779_04045): heme ABC exporter ATP-binding protein CcmA [K02193; EC 7.6.2.5]
ccmB (HB779_04040): heme exporter protein B [K02194]
ccmD (HB779_04030): heme exporter protein D [K02196]
macB (HB779_21265): macrolide transport system ATP-binding/permease protein [K05685; EC 7.6.2.-]
ugpC (HB779_18735): sn-glycerol-3-phosphate ABC transporter ATP-binding protein UgpC [K05816; EC 7.6.2.10]
HB779_20755: sn-glycerol-3-phosphate import ATP-binding protein UgpC [K05816; EC 7.6.2.10]
HB779_12190: ABC transporter permease [K05846]
HB779_16375: ABC transporter permease [K05846]
HB779_12195: ABC transporter ATP-binding protein [K05847; EC 7.6.2.9]
HB779_16370: ABC transporter ATP-binding protein [K05847; EC 7.6.2.9]
lptB (HB779_06390): LPS export ABC transporter ATP-binding protein [K06861; EC 7.5.2.5]
lptF (HB779_11925): lipopolysaccharide export system permease protein [K07091]
HB779_01000: ABC transporter ATP-binding protein [K09689; EC 7.6.2.12]
HB779_09105: ABC transporter ATP-binding protein [K09691; EC 7.5.2.14]
ftsE (HB779_01760): cell division transport system ATP-binding protein [K09812]
HB779_12280: amino acid ABC transporter permease [K09970]
HB779_12290: amino acid ABC transporter ATP-binding protein [K09972; EC 7.4.2.1]
HB779_21280: amino acid ABC transporter ATP-binding protein [K10004; EC 7.4.2.1]
HB779_23895: amino acid ABC transporter ATP-binding protein [K10010; EC 7.4.2.1]
HB779_12555: transporter substrate-binding domain-containing protein [K10018]
HB779_12570: ATP-binding cassette domain-containing protein [K10021; EC 7.4.2.1]
HB779_09280: ABC transporter ATP-binding protein [K10112; EC 7.5.2.-]
HB779_18675: carbohydrate ABC transporter permease [K10119]
HB779_20935: carbohydrate ABC transporter permease [K10119]
HB779_20650: carbohydrate ABC transporter substrate-binding protein [K10188]
ugpC (HB779_20665): lactose/L-arabinose transport system ATP-binding protein [K10191]
HB779_23505: ABC transporter substrate-binding protein [K10439]
HB779_24025: substrate-binding domain-containing protein [K10439]
HB779_24550: sugar ABC transporter substrate-binding protein [K10439]
HB779_10465: ABC transporter permease [K10440]
HB779_24540: ABC transporter permease [K10440]
HB779_00325: sugar ABC transporter ATP-binding protein [K10441; EC 7.5.2.7]
HB779_00360: sugar ABC transporter ATP-binding protein [K10441; EC 7.5.2.7]
HB779_01920: sugar ABC transporter ATP-binding protein [K10441; EC 7.5.2.7]
HB779_10470: sugar ABC transporter ATP-binding protein [K10441; EC 7.5.2.7]
HB779_22795: sugar ABC transporter ATP-binding protein [K10441; EC 7.5.2.7]
HB779_23495: sugar ABC transporter ATP-binding protein [K10441; EC 7.5.2.7]
HB779_24030: sugar ABC transporter ATP-binding protein [K10441; EC 7.5.2.7]
HB779_24545: sugar ABC transporter ATP-binding protein [K10441; EC 7.5.2.7]
HB779_24790: sugar ABC transporter ATP-binding protein [K10441; EC 7.5.2.7]
HB779_24850: sugar ABC transporter ATP-binding protein [K10441; EC 7.5.2.7]
xylF (HB779_06280): D-xylose transport system substrate-binding protein [K10543]
HB779_06290: sugar ABC transporter ATP-binding protein [K10545; EC 7.5.2.10]
rhaS (HB779_00875): rhamnose transport system substrate-binding protein [K10559]
HB779_00820: sugar ABC transporter ATP-binding protein [K10820; EC 7.5.2.9]
HB779_23460: sugar ABC transporter ATP-binding protein [K10820; EC 7.5.2.9]
HB779_23795: ABC transporter ATP-binding protein [K10823, K15583]
HB779_01120: ATP-binding cassette domain-containing protein [K10829; EC 7.2.2.16]
HB779_03450: ATP-binding cassette domain-containing protein [K10831; EC 7.6.2.7]
HB779_08525: ABC transporter ATP-binding protein [K11076; EC 7.6.2.16]
HB779_04795: ABC transporter ATP-binding protein [K11085; EC 7.5.2.6]
lptG (HB779_11920): lipopolysaccharide export system permease protein [K11720]
urtA (HB779_08940): urea transport system substrate-binding protein [K11959]
urtC (HB779_08950): urea transport system permease protein [K11961]
urtD (HB779_08955): urea transport system ATP-binding protein [K11962]
urtE (HB779_08960): urea transport system ATP-binding protein [K11963]
HB779_19620: ABC transporter permease subunit [K12370]
tauA (HB779_03455): taurine transport system substrate-binding protein [K15551]
tauC (HB779_03445): taurine transport system permease protein [K15552]
HB779_00415: ABC transporter ATP-binding protein [K15555; EC 7.6.2.14]
HB779_03220: ABC transporter ATP-binding protein [K15555; EC 7.6.2.14]
HB779_03425: ATP-binding cassette domain-containing protein [K15555; EC 7.6.2.14]
HB779_21355: ABC transporter ATP-binding protein [K15555; EC 7.6.2.14]
HB779_23100: ABC transporter ATP-binding protein [K15555; EC 7.6.2.14]
HB779_25105: ABC transporter ATP-binding protein [K15555; EC 7.6.2.14]
HB779_00120: ABC transporter substrate-binding protein [K15576]
ntrB (HB779_00115): nitrate/nitrite transport system permease protein [K15577]
HB779_00110: ABC transporter ATP-binding protein [K15578; EC 7.3.2.4]
HB779_23770: peptide ABC transporter substrate-binding protein [K15580]
HB779_23775: peptide ABC transporter substrate-binding protein [K15580]
HB779_23780: peptide ABC transporter substrate-binding protein [K15580]
oppB (HB779_23785): oligopeptide ABC transporter permease OppB [K15581]
HB779_23790: ABC transporter permease subunit [K15582]
HB779_06765: ABC transporter permease [K15599]
cydD (HB779_22060): ATP-binding cassette, subfamily C, bacterial CydD [K16013]
HB779_19890: ABC transporter permease [K17214]
HB779_06470: sulfate ABC transporter substrate-binding protein [K23163]
fhuB (HB779_01130): ferric hydroxamate transport system permease protein [K23228]
